3-deoxy-D-manno-octulosonate biosynthesis in Nitrospirillum amazonense

Class: Carbohydrate biosynthesis. Proteins placed by automatic annotation (unreviewed entries).

Sub-pathway: 3-deoxy-D-manno-octulosonate from D-ribulose 5-phosphate
Step 2 of 3: 3-deoxy-8-phosphooctulonate synthase (EC 2.5.1.55). Genes: kdsA (FBZ88_104266, A0A560G5T7), kdsA (FBZ90_103240, A0A560HD59)
  D-arabinose 5-phosphate + phosphoenolpyruvate + H2O = 3-deoxy-alpha-D-manno-2-octulosonate-8-phosphate + phosphate [RHEA:14053]
